Organism: Hordeum vulgare
Source: MapMan bin assignment (PLAZA 5.0)

Genes assigned to this bin (4):
Horvu_MOREX_1H01G334400, Horvu_MOREX_4H01G476900, Horvu_MOREX_4H01G498100, Horvu_MOREX_5H01G648000

MapMan bin: Lipid metabolism > phytosterol biosynthesis > plant sterol pathway > sterol C-24 methyltransferase
Identifier: 5.5.1.1
Parent bin: Lipid metabolism > phytosterol biosynthesis > plant sterol pathway
